Organism: Dianthus caryophyllus
Source: CarnationCyc enzyme list, placed on PMN pathways by enzyme name (computationally predicted pathway/genome database)

Reactions in order:
1. α,α-trehalose + H2O => β-D-glucopyranose + α-D-glucopyranose (EC 3.2.1.28; location: periplasm (sensu Gram-negative Bacteria), cytosol)
   enzyme: trehalase, encoded by DCA57944
2. D-glucopyranose + ATP => D-glucopyranose 6-phosphate + ADP + H+ (EC 2.7.1.1, 2.7.1.2)
   enzyme: hexokinase, encoded by DCA49748, DCA36617, DCA18194, DCA44429, DCA3917, DCA39607, DCA46017, DCA32129, DCA41381, DCA48043, DCA14617, DCA35011

Genes (13): DCA57944, DCA49748, DCA36617, DCA18194, DCA44429, DCA3917, DCA39607, DCA46017, DCA32129, DCA41381, DCA48043, DCA14617, DCA35011

Pathway name: trehalose degradation II (cytosolic)

Identifier: PWY0-1182
Pathway class: Trehalose Degradation
Linked pathways: α,α-trehalose -> trehalose biosynthesis I; β-D-glucose 6-phosphate -> glycolysis I (from glucose 6-phosphate)
Evidence in the reference record: experimental

Summary (from the reference record of this pathway):
General information: Until recently, the existence of α,α-trehalose (a disaccharide widespread among microorganisms and invertebrates and involved in stress protection, particularly with regard to desiccation, freezing, and heat stress), in vascular plants was under debate. However, trehalose has since been shown to be present in Arabidopsis [PMID 11161063, 11520870]. Trehalase, the enzyme activity that hydrolyses α,α-trehalose, is present in all organs of higher plants, with the highest activities in flowers. In Arabidopsis, trehalase activity is present in multiple tissues and it is particularly high in flowers [PMID 11161063]. In Arabidopsis, the formation of Clubroot, a disease characterized by stunted growth and by gall formation in the root system of infected plants, resulted in a strong increase in trehalase activity in the roots (including the hypocotyls) [PMID 12118885].
